D-ribose degradation in Verrucosispora sioxanthis

Class: Carbohydrate metabolism. Proteins placed by automatic annotation (unreviewed entries).

Sub-pathway: D-ribose 5-phosphate from beta-D-ribopyranose
Step 2 of 2: ribokinase (EC 2.7.1.15). Genes: rbsK (ENC19_04490, A0A6M1L534)
  D-ribose + ATP = D-ribose 5-phosphate + ADP + H(+) [RHEA:13697]
